Pathway: ABC transporters - Simiduia agarivorans
KEGG pathway saga02010
Organism: Simiduia agarivorans (Prokaryotes > Bacteria > other Gammaproteobacteria > Simiduia)
Genes are placed on KEGG's reference pathway by orthology. The organism may not use every step.
Class: Environmental Information Processing > Membrane transport

## Interactions and regulation (reference wiring, genes placed by orthology)
- Key: -> activation, -| inhibition, => induced expression, =| repressed expression, --- binding, -+- dissociation, ..> indirect effect, -/- lost interaction, ... state change.
- Nitrate/Nitrite/Cyanate is linked to the complex of M5M_15165 [nrtC] + M5M_15170 [nrtB] + M5M_15175 [nrtA] (relation type not given)

## Genes
- M5M_15175: nitrate/sulfonate/bicarbonate ABC transporter periplasmic protein [K15576]
- M5M_15170: nitrate/sulfonate/bicarbonate ABC transporter permease [K15577]
- M5M_15165: nitrate ABC transporter ATPases [K15578; EC 7.3.2.4]
